5-phospho-alpha-D-ribose 1-diphosphate biosynthesis in Pistricoccus aurantiacus

Class: Metabolic intermediate biosynthesis. Proteins placed by automatic annotation (unreviewed entries).

Sub-pathway: 5-phospho-alpha-D-ribose 1-diphosphate from D-ribose 5-phosphate (route I)
Step 1 of 1: ribose-phosphate diphosphokinase (EC 2.7.6.1). Genes: prs (FGL86_14955, A0A5B8T1N1)
  D-ribose 5-phosphate + ATP = 5-phospho-alpha-D-ribose 1-diphosphate + AMP + H(+) [RHEA:15609]
